Protein translocation > nucleus > nucleocytoplasmic transport > nuclear pore complex (NPC) > cytoplasmic filaments > nucleoporin (NUP214)
Solanum lycopersicum, MapMan bin assignment (PLAZA 5.0)

Identifier: 23.5.1.1.7.1
Parent bin: Protein translocation > nucleus > nucleocytoplasmic transport > nuclear pore complex (NPC) > cytoplasmic filaments

Genes assigned to this bin (3):
- Solyc02g032380.3
- Solyc02g032450.3
- Solyc02g032480.3
